# Vesicle trafficking > exocytic trafficking > secretory vesicle trafficking

Organism: Cucumis sativus L.
Source: MapMan bin assignment (PLAZA 5.0)

Vesicle trafficking > exocytic trafficking > secretory vesicle trafficking > membrane trafficking factor (GFS9) (1):
- CsaV3_2G008810

Vesicle trafficking > exocytic trafficking > secretory vesicle trafficking > ECHIDNA-YIP trafficking complex (3):
- CsaV3_1G038980
- CsaV3_4G030590
- CsaV3_5G005750

Identifier: 22.5.3
Parent bin: Vesicle trafficking > exocytic trafficking
Child terms with annotated genes: Vesicle trafficking > exocytic trafficking > secretory vesicle trafficking > membrane trafficking factor (GFS9) (1); Vesicle trafficking > exocytic trafficking > secretory vesicle trafficking > ECHIDNA-YIP trafficking complex (3)
